Lysine biosynthesis in Cobetia marina JCM 21022

Genome GCF_001720485.1 (Gammaproteobacteria); 10 of 12 orthologous groups present.

- MetL1, Aspartate kinase (COG0527; EC 2.7.2.4): BFX80_RS01945 (WP_077377982.1, 415 aa)
  L-aspartate + ATP = 4-phospho-L-aspartate + ADP
- Asd, Aspartate-semialdehyde dehydrogenase (COG0136; EC 1.2.1.11): BFX80_RS12415 (WP_084209075.1, 373 aa)
  L-aspartate 4-semialdehyde + phosphate + NADP(+) = 4-phospho-L-aspartate + NADPH + H(+)
- DapA, 4-hydroxy-tetrahydrodipicolinate synthase (COG0329; EC 4.3.3.7): BFX80_RS02420 (WP_077380168.1, 294 aa)
  L-aspartate 4-semialdehyde + pyruvate = (2S,4S)-4-hydroxy-2,3,4,5-tetrahydrodipicolinate + H2O + H(+)
- DapB, 4-hydroxy-tetrahydrodipicolinate reductase (COG0289; EC 1.17.1.8): BFX80_RS16865 (WP_084209490.1, 268 aa)
  (1) (S)-2,3,4,5-tetrahydrodipicolinate + NAD(+) + H2O = (2S,4S)-4-hydroxy-2,3,4,5-tetrahydrodipicolinate + NADH + H(+). (2) (S)-2,3,4,5-tetrahydrodipicolinate + NADP(+) + H2O = (2S,4S)-4-hydroxy-2,3,4,5-tetrahydrodipicolinate + NADPH + H(+)
- DapD, Tetrahydrodipicolinate N-succinyltransferase (COG2171; EC 2.3.1.117): BFX80_RS01585 (WP_077377814.1, 341 aa)
  (S)-2,3,4,5-tetrahydrodipicolinate + succinyl-CoA + H2O = (S)-2-succinylamino-6-oxoheptanedioate + CoA
- AbgB, N-acetyldiaminopimelate deacetylase (COG1473; EC 3.5.1.47): BFX80_RS05255 (WP_084208126.1, 384 aa), BFX80_RS08410 (WP_084208563.1, 386 aa), BFX80_RS11345 (WP_084208965.1, 384 aa)
  N-acetyl-(2S,6S)-2,6-diaminopimelate + H2O = (2S,6S)-2,6-diaminopimelate + acetate
- DapF, Diaminopimelate epimerase (COG0253; EC 5.1.1.7): BFX80_RS16990 (WP_077379544.1, 276 aa)
  (2S,6S)-2,6-diaminopimelate = meso-2,6-diaminopimelate
- LysA, Diaminopimelate decarboxylase (COG0019; EC 4.1.1.20): BFX80_RS16985 (WP_084209497.1, 423 aa)
  meso-2,6-diaminopimelate + H(+) = L-lysine + CO2
- ARO8, 2-aminoadipate aminotransferase (COG1167; EC 2.6.1.39): BFX80_RS02020 (WP_084207849.1, 483 aa), BFX80_RS04720 (WP_084208081.1, 500 aa), BFX80_RS05175 (WP_084208118.1, 458 aa), BFX80_RS06440 (WP_084208273.1, 473 aa), BFX80_RS08690 (WP_084208604.1, 488 aa), BFX80_RS12040 (WP_167593036.1, 547 aa)
  L-2-aminoadipate + 2-oxoglutarate = 2-oxoadipate + L-glutamate
- LysX, LysW-2-aminoadipate ligase (COG0189; EC 6.3.2.43): BFX80_RS00345 (WP_084207730.1, 278 aa), BFX80_RS12130 (WP_084209047.1, 302 aa), BFX80_RS12280 (WP_084209062.1, 517 aa), BFX80_RS17340 (WP_077379666.1, 323 aa)
  [amino-group carrier protein]-C-terminal-L-glutamate + L-2-aminoadipate + ATP = [amino-group carrier protein]-C-terminal-N-(1,4-dicarboxybutan-1-yl)-L-glutamine + ADP + phosphate + H(+)
Not found in this genome: Lys2b (COG3320), Saccharopine reductase (COG1748)
